Tmem223
Organism: Mus musculus (translated from human by orthology)
Evidence: text mining, prediction, high-throughput screens or automatic expansion of pathway diagrams; not curated as such by hand
Identifier: Q9CQE2
Protein name: Transmembrane protein 223

Text-mined or predicted regulation:
Transcription factors without a cited paper, each regulates transcription of Tmem223: Cebpa, Ctcf, Egr1, Ets1, Fos, Foxp1, Hnf4a, Tfap2c, Vdr [PAZAR, DoRothEA confidence D]